Organism: Oryza sativa ssp. indica
Source: MapMan bin assignment (PLAZA 5.0)

Genes assigned to this bin (1):
- OsR498G0305765300.01

MapMan bin: Amino acid metabolism > biosynthesis > aspartate family > aspartate-derived amino acids > lysine > LL-diaminopimelate aminotransferase
Identifier: 4.1.2.2.3.3
Parent bin: Amino acid metabolism > biosynthesis > aspartate family > aspartate-derived amino acids > lysine
